L-methionine biosynthesis via salvage pathway in Lacrimispora celerecrescens

Class: Amino-acid biosynthesis. Proteins placed by automatic annotation (unreviewed entries).

Sub-pathway: L-methionine from S-methyl-5-thio-alpha-D-ribose 1-phosphate
Step 1 of 6: S-methyl-5-thioribose-1-phosphate isomerase (EC 5.3.1.23). Genes: mtnA (IO98_13095, A0A084JKZ7)
  5-(methylsulfanyl)-alpha-D-ribose 1-phosphate = 5-(methylsulfanyl)-D-ribulose 1-phosphate [RHEA:19989]

Not placed at a step:
Other members. Genes: IO98_14590 (A0A084JKP3)
